CDP-diacylglycerol biosynthesis in Permianibacter aggregans

Class: Phospholipid metabolism. Proteins placed by automatic annotation (unreviewed entries).

Sub-pathway: CDP-diacylglycerol from sn-glycerol 3-phosphate
Step 2 of 3: 1-acylglycerol-3-phosphate O-acyltransferase (EC 2.3.1.51). Genes: EV696_10216 (A0A4V3D841)
  a 1-acyl-sn-glycero-3-phosphate + an acyl-CoA = a 1,2-diacyl-sn-glycero-3-phosphate + CoA [RHEA:19709]
